L-arginine biosynthesis in Pseudomonas nicosulfuronedens

Class: Amino-acid biosynthesis. Proteins placed by automatic annotation (unreviewed entries).

Sub-pathway: N(2)-acetyl-L-ornithine from L-glutamate
Step 1 of 4: amino-acid N-acetyltransferase (EC 2.3.1.1). Genes: argA (FAS41_17175, A0A5R9R0A2)
  L-glutamate + acetyl-CoA = N-acetyl-L-glutamate + CoA + H(+) [RHEA:24292]
Step 1 of 4: amino-acid N-acetyltransferase (EC 2.3.1.1); glutamate N-acetyltransferase (EC 2.3.1.35). Genes: argJ (FAS41_08935, A0A5R9RQI2)
  L-glutamate + acetyl-CoA = N-acetyl-L-glutamate + CoA + H(+) [RHEA:24292]
  N(2)-acetyl-L-ornithine + L-glutamate = N-acetyl-L-glutamate + L-ornithine [RHEA:15349]
Step 2 of 4: acetylglutamate kinase (EC 2.7.2.8). Genes: argB (FAS41_24315, A0A5R9QPN2)
  N-acetyl-L-glutamate + ATP = N-acetyl-L-glutamyl 5-phosphate + ADP [RHEA:14629]
Step 3 of 4: N-acetyl-gamma-glutamyl-phosphate reductase (EC 1.2.1.38). Genes: argC (FAS41_22580, A0A5R9QS52)
  N-acetyl-L-glutamate 5-semialdehyde + phosphate + NADP(+) = N-acetyl-L-glutamyl 5-phosphate + NADPH + H(+) [RHEA:21588]
Step 4 of 4: acetylornithine transaminase (EC 2.6.1.11). Genes: argD (FAS41_12285, A0A5R9R5A9)
  N(2)-acetyl-L-ornithine + 2-oxoglutarate = N-acetyl-L-glutamate 5-semialdehyde + L-glutamate [RHEA:18049]

Sub-pathway: carbamoyl phosphate from bicarbonate
Step 1 of 1: carbamoyl-phosphate synthase (glutamine-hydrolyzing) (EC 6.3.5.5). Genes: carA (FAS41_17725, A0A5R9QX64)
  hydrogencarbonate + L-glutamine + 2 ATP + H2O = carbamoyl phosphate + L-glutamate + 2 ADP + phosphate + 2 H(+) [RHEA:18633]
  L-glutamine + H2O = L-glutamate + NH4(+) [RHEA:15889]
Step 1 of 1: carbamoyl-phosphate synthase (glutamine-hydrolyzing) (EC 6.3.5.5); carbamoyl-phosphate synthase (ammonia) (EC 6.3.4.16). Genes: carB (FAS41_17715, A0A5R9QZ57)
  hydrogencarbonate + L-glutamine + 2 ATP + H2O = carbamoyl phosphate + L-glutamate + 2 ADP + phosphate + 2 H(+) [RHEA:18633]
  hydrogencarbonate + NH4(+) + 2 ATP = carbamoyl phosphate + 2 ADP + phosphate + 2 H(+) [RHEA:18029]

Sub-pathway: L-arginine from L-ornithine and carbamoyl phosphate
Step 2 of 3: argininosuccinate synthase (EC 6.3.4.5). Genes: argG (FAS41_06155, A0A5R9R9N9)
  L-citrulline + L-aspartate + ATP = 2-(N(omega)-L-arginino)succinate + AMP + diphosphate + H(+) [RHEA:10932]
Step 3 of 3: argininosuccinate lyase (EC 4.3.2.1). Genes: argH (FAS41_00660, A0A5R9RE75)
  2-(N(omega)-L-arginino)succinate = fumarate + L-arginine [RHEA:24020]
